Triosephosphate Isomerase Deficiency (SMP0125793, PW127360)

Organism: Homo sapiens
Category: Metabolite Pathway / Disease

Description
Triosephosphate isomerase deficiency is a genetic disorder caused by a mutation in the TPI1 gene. The mutation of this gene causes the production of enzymes that are unstable or enzymes that have reduced activity. This means that cells have reduced energy supplies as glycolysis is compromised. This disorder causes anemia, movement problems and muscle weakness. As a result of the lack of red blood cells to carry oxygen through the body, patients may experience fatigue and shortness of breath. Movement problems appear in early infancy, typically before the age of 2 in patients with this disorder. Treatment includes blood transfusions.

Reactions among these elements
1. Adenosine triphosphate + Pyruvic acid + Hydrogen carbonate => Adenosine diphosphate + Phosphate + Oxalacetic acid; enzyme: Pyruvate carboxylase, mitochondrial (PC)
2. Guanosine triphosphate + Oxalacetic acid <=> Guanosine diphosphate + Phosphoenolpyruvic acid + Carbon dioxide; enzyme: Phosphoenolpyruvate carboxykinase, cytosolic [GTP] (PCK1)
3. α-D-Glucose + Adenosine triphosphate => Glucose 6-phosphate + Adenosine diphosphate; enzyme: Hexokinase-2 (HK2)
4. Glucose 6-phosphate + Water <=> D-Glucose + Phosphate; enzyme: Glucose-6-phosphatase (G6PC1), Glucose-6-phosphate isomerase
5. D-Glucose + Adenosine triphosphate => Glucose 6-phosphate + Adenosine diphosphate; enzyme: Hexokinase-2 (HK2)
6. Fructose 1,6-bisphosphate <=> Dihydroxyacetone phosphate + D-Glyceraldehyde 3-phosphate; enzyme: Fructose-bisphosphate aldolase A (ALDOA)
7. Dihydroxyacetone phosphate <=> D-Glyceraldehyde 3-phosphate; enzyme: Triosephosphate isomerase (TPI1), triosephosphate isomerase
8. D-Glyceraldehyde 3-phosphate + NAD + Phosphoric acid <=> Glyceric acid 1,3-biphosphate + NADH; enzyme: Glyceraldehyde-3-phosphate dehydrogenase (GAPDH)
9. Glyceric acid 1,3-biphosphate <=> 2,3-Diphosphoglyceric acid; enzyme: Bisphosphoglycerate mutase (BPGM)
10. 2,3-Diphosphoglyceric acid + Water <=> 3-Phosphoglyceric acid + Phosphate; enzyme: Phosphoglycerate mutase 1 (PGAM1), Bisphosphoglycerate mutase (BPGM)
11. 3-Phosphoglyceric acid <=> 2-Phospho-D-glyceric acid; enzyme: Phosphoglycerate mutase 2 (PGAM2)
12. 2-Phospho-D-glyceric acid <=> Phosphoenolpyruvic acid + Water; enzyme: Alpha-enolase (ENO1)
13. 3-Phosphoglyceric acid + Adenosine triphosphate => Glyceric acid 1,3-biphosphate + Adenosine diphosphate; enzyme: Pantothenate kinase 1 (PANK1)
14. D-Glyceraldehyde 3-phosphate + NAD => Glyceric acid 1,3-biphosphate + Phosphate + NADH; enzyme: Glyceraldehyde-3-phosphate dehydrogenase (GAPDH)
15. Fructose 1,6-bisphosphate + Water => Fructose 6-phosphate + Phosphate; enzyme: Fructose-1,6-bisphosphatase 1 (FBP1)
16. Fructose 6-phosphate <=> Glucose 6-phosphate; enzyme: Glucose-6-phosphate isomerase (GPI)
17. α-D-Glucose + Phosphate => Glucose 6-phosphate + Water; enzyme: Glucose-6-phosphatase (G6PC1)
18. Malic acid + NAD <=> Oxalacetic acid + NADH + Hydrogen Ion; enzyme: Malate dehydrogenase, mitochondrial (MDH2)
19. α-D-Glucose <=> β-D-Glucose; enzyme: Aldose 1-epimerase (GALM)
20. Adenosine triphosphate + β-D-Glucose => Adenosine diphosphate + β-D-Glucose 6-phosphate; enzyme: Hexokinase-2 (HK2)
21. β-D-Glucose 6-phosphate <=> Glucose 6-phosphate; enzyme: Glucose-6-phosphate isomerase (GPI), Aldose 1-epimerase, glucose-6-phosphate isomerase
22. β-D-Glucose 6-phosphate <=> Fructose 6-phosphate; enzyme: Glucose-6-phosphate isomerase (GPI)
23. β-D-Glucose 6-phosphate => Glucose 1-phosphate; enzyme: phosphoglucomutase (PGM1)
24. Glucose 1-phosphate <=> Glucose 6-phosphate; enzyme: Phosphoglucomutase-1 (PGM1)
25. Glucose 1-phosphate + Water => D-Glucose + Phosphate; enzyme: Glucose-6-phosphatase (G6PC1)

Proteins
Solute carrier family 2, facilitated glucose transporter member 2 (SLC2A2, P11168); Mitochondrial pyruvate carrier 1 (MPC1, Q9Y5U8); Glucose-6-phosphate translocase (SLC37A4, O43826); Glucose-6-phosphatase (G6PC1, P35575); Phosphoglucomutase-1 (PGM1, P36871); Glucose-6-phosphate isomerase (GPI, P06744); Hexokinase-2 (HK2, P52789); Aldose 1-epimerase (GALM, Q96C23); Fructose-1,6-bisphosphatase 1 (FBP1, P09467); Fructose-bisphosphate aldolase A (ALDOA, P04075); Triosephosphate isomerase (TPI1, P60174); Glyceraldehyde-3-phosphate dehydrogenase (GAPDH, P04406); Pantothenate kinase 1 (PANK1, Q8TE04); Phosphoglycerate mutase 2 (PGAM2, P15259); Alpha-enolase (ENO1, P06733); Bisphosphoglycerate mutase (BPGM, P07738); Phosphoglycerate mutase 1 (PGAM1, P18669); Phosphoenolpyruvate carboxykinase, cytosolic [GTP] (PCK1, P35558); Malate dehydrogenase, mitochondrial (MDH2, P40926); Pyruvate carboxylase, mitochondrial (PC, P11498); L-lactate dehydrogenase A-like 6A (LDHAL6A, Q6ZMR3); Mitochondrial 2-oxoglutarate/malate carrier protein (SLC25A11, Q02978)

Compounds and other labels in the diagram
2,3-Diphosphoglyceric acid; 2-Phospho-D-glyceric acid; 3-Phosphoglyceric acid; Adenosine diphosphate; Adenosine triphosphate; Aspartate; Biotin; Carbon dioxide; D-Glucose; D-Glyceraldehyde 3-phosphate; Dihydroxyacetone phosphate; Fructose 1,6-bisphosphate; Fructose 6-phosphate; Glucose 1-phosphate; Glucose 6-phosphate; Glyceric acid 1,3-biphosphate; Guanosine diphosphate; Guanosine triphosphate; Hydrogen carbonate; Hydrogen Ion; L-Lactic acid; Magnesium; Malate ; Malic acid; Manganese; NAD; NADH; Oxalacetic acid; Oxoglutaric acid; Phosphate; Phosphoenolpyruvic acid; Phosphoric acid; Pyruvate; Pyruvic acid; Starch; Sucrose; Thiamine; Water; α-D-Glucose; β-D-Glucose; β-D-Glucose 6-phosphate

References
PMID 21215915, PMID 17424909, PMID 12754525, PMID 17403374, PMID 17609368, PMID 17347648, PMID 18036349, PMID 16679291, PMID 17646210, PMID 8211187, PMID 14702039, PMID 16625196, PMID 1530